One subsystem of EMBL GEMs Halobacillus kuroshimensis DSM 18393, a genome-scale metabolic model of Halobacillus kuroshimensis DSM 18393: 18 reactions and 11 genes.
The model file names no subsystems; reactions are grouped by the subsystem or pathway that their identifiers have in BiGG, VMH, KEGG or MetaCyc, so a group may be only a fragment of its pathway.

- Calcium [cytosol] + Sodium [periplasm] ⇌ Sodium [cytosol] + Calcium [periplasm]. Calcium / sodium antiporter (1:1), encoded by WP_027955007.1.
- Cadmium [periplasm] → Cadmium [cytosol]. Cadmium (+2) transport in via permease (no H+), encoded by WP_027953766.1.
- Co2+ [periplasm] → Co2+ [cytosol]. Cobalt transport in via permease (no H+), encoded by WP_027953766.1.
- 4 Cu+ + 4 H+ + O2 → 4 Cu2+ + 2 H2O in the periplasm. Cuprous Oxidase (Cu+1) (EC 1.16.3), encoded by WP_035532211.1.
- Cu2+ [periplasm] → Cu2+ [cytosol]. Copper transport in via permease (no H+), encoded by WP_027953766.1.
- Reduced FMN + Methanesulfonate + O2 → Formaldehyde + FMN + H+ + H2O + Sulfite in the cytosol. FMNH2-dependent monooxygenase (methanesulfonate) (EC 1.14.14.5), no gene assigned.
- ATP [cytosol] + H2O [cytosol] + Fe2+ [periplasm] → ADP [cytosol] + Fe2+ [cytosol] + H+ [cytosol] + Phosphate [cytosol]. Iron (II) transport via ABC system (periplasm), encoded by WP_027955498.1.
- Fe2+ [periplasm] → Fe2+ [cytosol]. Iron (+2) transport in via permease (no H+), encoded by WP_027953766.1.
- 4 Fe2+ + 4 H+ + O2 → 4 Fe3+ + 2 H2O in the periplasm. Ferroxidase (EC 1.16.3.1), encoded by WP_035532211.1.
- ATP [cytosol] + H2O [cytosol] + Fe3+ [periplasm] → ADP [cytosol] + Fe3+ [cytosol] + H+ [cytosol] + Phosphate [cytosol]. Iron (III) transport via ABC system (periplasm to cytoplasm) (EC 3.6.3.30), encoded by WP_027954680.1 and WP_027954681.1 and WP_084163071.1.
- Potassium [cytosol] + H+ [periplasm] → H+ [cytosol] + Potassium [periplasm]. Potassium transport out via proton antiport (periplasm), encoded by WP_027955646.1.
- ATP [cytosol] + H2O [cytosol] + Magnesium [periplasm] → ADP [cytosol] + H+ [cytosol] + Magnesium [cytosol] + Phosphate [cytosol]. Magnesium (Mg+2) ABC transporter (ubtake, periplasm) (EC 3.6.3.2), encoded by WP_027953454.1.
- Mn2+ [periplasm] → Mn2+ [cytosol]. Manganese transport in via permease (no H+), encoded by WP_027953766.1.
- Sodium [cytosol] + H+ [periplasm] → H+ [cytosol] + Sodium [periplasm]. Sodium transport out via proton antiport (cytoplasm to periplasm), encoded by WP_027953337.1 or WP_027953957.1 or WP_027955646.1.
- Ammonium [periplasm] ⇌ Ammonium [cytosol]. Ammonia reversible transport (periplasm), spontaneous (no gene).
- H+ [periplasm] + Nitrite [periplasm] ⇌ H+ [cytosol] + Nitrite [cytosol]. Nitrite transport in via proton symport, reversible (periplasm), no gene assigned.
- O2 [periplasm] ⇌ O2 [cytosol]. O2 transport via diffusion (periplasm), spontaneous (no gene).
- Zinc [periplasm] → Zinc [cytosol]. Zinc transport in via permease (no H+), encoded by WP_027953766.1.

Subsystem: Inorganic Ion Transport and Metabolism